A KEGG organism pathway
Organism: Candidatus Electrothrix aestuarii (Prokaryotes > Bacteria > Thermodesulfobacteriota > Electrothrix)
The steps and any description are KEGG's general ones. This genome's genes are matched to them by orthology.
Only part of this genome's gene assignments is listed here.

Reaction sequence 1 (genes listed for only part of it):
1) Acetyl-CoA => Pyruvate. 2 Reduced ferredoxin + Acetyl-CoA + CO2 + 2 H+ <=> 2 Oxidized ferredoxin + Pyruvate + CoA (R01196, EC 1.2.7.1). Catalysed by pyruvate-ferredoxin/flavodoxin oxidoreductase: nifJ (Q3M24_14415). Alternatively: Pyruvate + CoA + Oxidized flavodoxin <=> Acetyl-CoA + CO2 + Reduced flavodoxin (R10866, EC 1.2.8.1). Catalysed by pyruvate-ferredoxin/flavodoxin oxidoreductase: nifJ.
2) Pyruvate => Phosphoenolpyruvate. ATP + Pyruvate + H2O <=> AMP + Phosphoenolpyruvate + Orthophosphate (R00199, EC 2.7.9.2). Catalysed by pyruvate, water dikinase: ppsA (Q3M24_21525).
3) Phosphoenolpyruvate => Oxaloacetate. Orthophosphate + Oxaloacetate <=> H2O + Phosphoenolpyruvate + CO2 (R00345, EC 4.1.1.31). Catalysed by phosphoenolpyruvate carboxylase: ppcA (Q3M24_15490).
* Alternative to steps 2-3: Pyruvate => Oxaloacetate. ATP + Pyruvate + HCO3- <=> ADP + Orthophosphate + Oxaloacetate (R00344, EC 6.4.1.1). Catalysed by pyruvate carboxylase subunit A: Q3M24_08005.
4) Oxaloacetate => (S)-Malate. (S)-Malate + NAD+ <=> Oxaloacetate + NADH + H+ (R00342, EC 1.1.1.37). Catalysed by malate dehydrogenase: mdh (Q3M24_00435), Q3M24_15955.
5) (S)-Malate <=> Fumarate. Reaction R01082.
6) Fumarate <=> Succinate. Reaction R02164 or R00402.
7) Succinate => Succinyl-CoA. ATP + Succinate + CoA <=> ADP + Orthophosphate + Succinyl-CoA (R00405, EC 6.2.1.5). Catalysed by succinyl-CoA synthetase alpha subunit: sucD (Q3M24_13670); succinyl-CoA synthetase beta subunit: sucC (Q3M24_13665).
8) Succinyl-CoA => 2-Oxoglutarate. Reaction R01197.
9) 2-Oxoglutarate => Isocitrate. Isocitrate + NADP+ <=> 2-Oxoglutarate + CO2 + NADPH + H+ (R00267, EC 1.1.1.42). Catalysed by isocitrate dehydrogenase: Q3M24_04795.
10) Isocitrate => cis-Aconitate. Isocitrate <=> cis-Aconitate + H2O (R01900, EC 4.2.1.3). Catalysed by aconitate hydratase A / 2-methylisocitrate dehydratase: acnA (Q3M24_19885).
11) cis-Aconitate => Citrate. Citrate <=> cis-Aconitate + H2O (R01325, EC 4.2.1.3). Catalysed by aconitate hydratase A / 2-methylisocitrate dehydratase: acnA.
12) Citrate => (3S)-Citryl-CoA. Reaction R01322.
13) (3S)-Citryl-CoA => Oxaloacetate + Acetyl-CoA. Reaction R00354.

Further reactions:
* (S)-Methylmalonyl-CoA => (R)-Methylmalonyl-CoA. (R)-Methylmalonyl-CoA <=> (S)-Methylmalonyl-CoA (R02765, EC 5.1.99.1). Catalysed by methylmalonyl-CoA/ethylmalonyl-CoA epimerase: mce (Q3M24_22575).
* CO2 => CO. CO + H2O + 2 Oxidized ferredoxin <=> CO2 + 2 Reduced ferredoxin + 2 H+ (R07157, EC 1.2.7.4). Catalysed by anaerobic carbon-monoxide dehydrogenase catalytic subunit: cooS (Q3M24_13015), cooS (Q3M24_14560).
* 10-Formyltetrahydrofolate => 5,10-Methenyltetrahydrofolate. 5,10-Methenyltetrahydrofolate + H2O <=> 10-Formyltetrahydrofolate + H+ (R01655, EC 3.5.4.9). Catalysed by methylenetetrahydrofolate dehydrogenase (NADP+) / methenyltetrahydrofolate cyclohydrolase: folD (Q3M24_13010).
* 5,10-Methenyltetrahydrofolate => 5,10-Methylenetetrahydrofolate. 5,10-Methylenetetrahydrofolate + NADP+ <=> 5,10-Methenyltetrahydrofolate + NADPH (R01220, EC 1.5.1.5). Catalysed by methylenetetrahydrofolate dehydrogenase (NADP+) / methenyltetrahydrofolate cyclohydrolase: folD.
* CO + 5-Methyltetrahydrofolate => Acetyl-CoA + Tetrahydrofolate. Tetrahydrofolate + Acetyl-CoA <=> 5-Methyltetrahydrofolate + CoA + CO (R10243, EC 2.3.1.169). Catalysed by acetyl-CoA decarbonylase/synthase, CODH/ACS complex subunit gamma: acsC (Q3M24_13035); acetyl-CoA synthase: acsB (Q3M24_13030).
* Acetate => Acetyl-CoA. ATP + Acetate + CoA <=> AMP + Diphosphate + Acetyl-CoA (R00235, EC 6.2.1.1). Catalysed by acetyl-CoA synthetase: acs (Q3M24_00245).

This pathway is Carbon fixation pathways in prokaryotes - Candidatus Electrothrix aestuarii.
KEGG pathway eaj00720
Class: Metabolism > Energy metabolism

Carbon fixation is an important pathway for autotrophs living in various environments. Plants and cyanobacteria fix CO2 as organic compounds using solar energy mainly by the reductive pentose phosphate cycle (also called Calvin cycle, Calvin-Benson cycle, or Calvin-Benson-Bassham cycle). There are, at least, five additional carbon fixation pathways known to exist in autotrophic bacteria and archaea, which differ in reducing compounds, energy source, and oxygen sensitivity of enzymes. (i) The reductive citric acid cycle (Arnon-Buchanan cycle) is found in microaerophiles and anaerobes, such as green sulfur bacteria. In one complete turn of this cycle, four molecules of CO2 are fixed by the enzymes that are sensitive to oxygen, resulting in the production of one molecule of oxaloacetate, which is itself an intermediate of the cycle. (ii) The reductive acetyl-CoA pathway (Wood-Ljungdahl pathway) is found in strictly anaerobic bacteria and archaea (Proteobacteria, Planctomycetes, Spirochaetes, and Euryarchaeota), some of which are methane-forming. A bifunctional enzyme, carbon monoxide dehydrogenase/acetyl-CoA synthase, catalyzes the reactions from CO2 to CO and from CO2 to a methyl group, and then to generate acetyl-CoA. (iii) The 3-hydroxypropionate bicycle is found in some green non-sulphur bacteria of the family Chloroflexaceae. In one complete turn of this bicycle, three molecules of bicarbonate are converted into one molecule of pyruvate. In addition, this bicycle provides the secondary benefit of useful intermediates for biosynthesis: acetyl-CoA, glyoxylate, and succinyl-CoA. (iv) The hydroxypropionate-hydroxybutyrate cycle is found in aerobic Crenarchaeota, Acidianus, Metallosphaera, and Sulfolobales. Some of the intermediates and the carboxylation reactions are the same as in the 3-hydroxypropionate bicycle. One complete turn of this cycle generates two molecules of acetyl-CoA, one of which is reutilized in the the cycle and the other is removed for cell material biosynthesis. (v) The dicarboxylate-hydroxybutyrate cycle was named after its intermediates: succinate (a kind of dicarboxylate) and hydroxybutyrate. This cycle has been found only in Ignicoccus hospitals, a strictly anaerobic hyperthermophilic archaea. Recent genome study suggests that this cycle may exist in Desulfurococcales (to which Ignicoccus belongs) and Thermoproteales (a taxon close to the origin of archaea). The first half of the cycle, from acetyl-CoA to succinate-CoA, corresponds to the reductive citric acid cycle and the latter half of the cycle, from succinate-CoA to two molecules of acetyl-CoA, corresponds to the hydroxypropionate-hydroxybutyrate cycle.
